# Amino acid metabolism > glutamate group amino acid biosynthesis > histidine > bifunctional phosphoribosyl-ATP diphosphatase and phosphoribosyl-AMP cyclohydrolase

Organism: Solanum lycopersicum
Source: MapMan bin assignment (MapMan store resource 539)

Genes assigned to this bin (1):
- LOC101244621 (histidine biosynthesis bifunctional protein hisIE, chloroplastic)

Identifier: 4.1.2.3
Parent bin: Amino acid metabolism > glutamate group amino acid biosynthesis > histidine
